Carbohydrate-active enzymes of one genome, by CAZy family (locus or protein name [GenBank protein]).
Glycoside Hydrolases (GH) in 20 proteins; GlycosylTransferases (GT) in 34 proteins; Carbohydrate Esterases (CE) in 3 proteins; Auxiliary Activitys (AA) in 1 proteins; Carbohydrate-Binding Modules (CBM) in 3 proteins

GH2 (1): IR188_13335 (EbgA) [QPJ67624.1]
GH3 (2): IR188_02080 [QPJ68999.1]; IR188_11955 (NagZ) [QPJ67385.1]
GH23 (4): IR188_06710 (MltF) [QPJ69844.1]; IR188_02335 (SltY) [QPJ69043.1]; IR188_04415 (MltC) [QPJ69433.1]; IR188_10570 [QPJ67127.1]
GH23+CBM50+CBM50 (1): IR188_04045 (MltD) [QPJ69365.1]
GH24 (5): IR188_07615 [QPJ70009.1]; IR188_14515 [QPJ67834.1]; IR188_01685 [QPJ68932.1]; IR188_12530 [QPJ67489.1]; IR188_11710 [QPJ67342.1]
GH32 (1): IR188_15895 (fragment) [QPJ68095.1]
GH73 (1): IR188_07250 (FlgJ) [QPJ69945.1]
GH102 (1): IR188_02775 (MltA) [QPJ69126.1]
GH103 (1): IR188_08800 [QPJ70230.1]
GHnc (3): IR188_08575 [QPJ70188.1]; IR188_16325 [QPJ68172.1]; IR188_11990 (MltG) [QPJ67392.1]
GT2 (7): IR188_00485 [QPJ68712.1]; IR188_00505 [QPJ68716.1]; IR188_00605 [QPJ68734.1]; IR188_07435 [QPJ69979.1]; IR188_10505 (ArnC) [QPJ67116.1]; IR188_10710 [QPJ67155.1]; IR188_12940 [QPJ67551.1]
GT4 (5): IR188_18685 [QPJ68590.1]; IR188_00520 [QPJ68719.1]; IR188_00525 [QPJ68720.1]; IR188_07680 [QPJ70019.1]; IR188_00625 [QPJ68738.1]
GT9 (3): IR188_00515 (RfaQ) [QPJ68718.1]; IR188_00540 (RfaF) [QPJ68723.1]; IR188_00535 (RfaC) [QPJ68722.1]
GT19 (1): IR188_02940 (LpxB) [QPJ69158.1]
GT25 (1): IR188_15325 (fragment) [QPJ67985.1]
GT26 (1): IR188_17570 (RffM) [QPJ68398.1]
GT28 (1): IR188_13780 (MurG) [QPJ67702.1]
GT30 (1): IR188_00510 (WaaA) [QPJ68717.1]
GT51 (5): IR188_15230 (PbpC) [QPJ67966.1]; IR188_06850 (PbpC) [QPJ69871.1]; IR188_15370 (MtgA) [QPJ67993.1]; IR188_18505 (MrcA) [QPJ68564.1]; IR188_03895 (MrcB) [QPJ69338.1]
GT56 (1): IR188_17580 [QPJ68400.1]
GT83 (2): IR188_10475 (ArnT) [QPJ67111.1]; IR188_10490 (ArnT) [QPJ67113.1]
GT101 (1): IR188_00380 (fragment) [QPJ68694.1]
GT119 (2): IR188_04960 (MrdB) [QPJ69527.1]; IR188_13785 (FtsW) [QPJ67703.1]
GT120 (1): IR188_17575 (WzyE) [QPJ68399.1]
GT121 (1): IR188_00490 [QPJ68713.1]
GT137 (1): IR188_18680 [QPJ68589.1]
CE9 (2): IR188_14210 (NagA) [QPJ67782.1]; IR188_05125 (NagA) [QPJ69553.1]
CE11 (1): IR188_13750 (LpxC) [QPJ67696.1]
AA10 (1): IR188_00045 [QPJ68629.1]
CBM50 (2): IR188_08645 (MepM) [QPJ70375.1]; IR188_03100 (NlpD) [QPJ69183.1]

The entry described above is Morganella morganii SMM01.